Gluconeogenesis in Phytopseudomonas straminea

Class: Carbohydrate biosynthesis. Proteins placed by automatic annotation (unreviewed entries).

Member: pyruvate, water dikinase (EC 2.7.9.2). Genes: SAMN05216372_10570 (A0A1I1VYU1)
  pyruvate + ATP + H2O = phosphoenolpyruvate + AMP + phosphate + 2 H(+) [RHEA:11364]
Member: glucose-6-phosphate isomerase (EC 5.3.1.9). Genes: pgi (SAMN05216372_101594, A0A1I1S9H9), pgi (SAMN05216372_10784, A0A1I1X786)
  alpha-D-glucose 6-phosphate = beta-D-fructose 6-phosphate [RHEA:11816]
Member: triose-phosphate isomerase (EC 5.3.1.1). Genes: tpiA (SAMN05216372_104383, A0A1I1VQE8)
  D-glyceraldehyde 3-phosphate = dihydroxyacetone phosphate [RHEA:18585]
Member: phosphoenolpyruvate carboxykinase (ATP) (EC 4.1.1.49). Genes: pckA (SAMN05216372_11256, A0A1I1YW19)
  oxaloacetate + ATP = phosphoenolpyruvate + ADP + CO2 [RHEA:18617]
